# Nutrient uptake > metal homeostasis > iron > regulation > iron homeostasis regulator (POPEYE)

Organism: Ananas comosus
Source: MapMan bin assignment (PLAZA 5.0)

Genes assigned to this bin (4):
- Aco009603
- LOC109718193 (transcription factor bHLH47-like)
- Aco002864
- LOC109708122 (transcription factor bHLH121)

Identifier: 25.4.2.1.4
Parent bin: Nutrient uptake > metal homeostasis > iron > regulation
